EMBL GEMs Devosia insulae DS 56: Transport, extracellular
Organism: Devosia insulae DS 56
20 reactions and 17 genes.
The model file names no subsystems; reactions are grouped by the subsystem or pathway that their identifiers have in BiGG, VMH, KEGG or MetaCyc, so a group may be only a fragment of its pathway.

1. Acetaldehyde reversible transport (ACALDt)
   Acetaldehyde [extracellular space] ⇌ Acetaldehyde [cytosol]
   Genes: none (spontaneous)

2. N-acetylneuraminate proton symport (ACNAMt2)
   N-Acetylneuraminate [extracellular space] + H+ [extracellular space] → N-Acetylneuraminate [cytosol] + H+ [cytosol]

3. L arganine reversible transport via proton symport (ARGt2r)
   L-Arginine [extracellular space] + H+ [extracellular space] → L-Arginine [cytosol] + H+ [cytosol]

4. Benzoate transport (diffusion) (BZt)
   Benzoate [extracellular space] ⇌ Benzoate [cytosol]
   Genes: none (spontaneous)

5. CO2 transporter via diffusion (CO2t)
   CO2 [extracellular space] ⇌ CO2 [cytosol]
   Genes: none (spontaneous)

6. Deoxyribose transport via ABC system (DRIBabc)
   ATP [cytosol] + H2O [cytosol] + Deoxyribose [extracellular space] → ADP [cytosol] + H+ [cytosol] + Phosphate [cytosol] + Deoxyribose [cytosol]

7. Formate transport via diffusion (FORt)
   Formate [extracellular space] ⇌ Formate [cytosol]

8. D-glucose transport in via proton symport (GLCt2)
   D-Glucose [extracellular space] + H+ [extracellular space] → D-Glucose [cytosol] + H+ [cytosol]
   Genes: WP_069910145.1

9. H2O transport via diffusion (H2Ot)
   H2O [extracellular space] ⇌ H2O [cytosol]
   Genes: WP_069911603.1 (can also be spontaneous)

10. H2St
   Hydrogen sulfide [extracellular space] ⇌ Hydrogen sulfide [cytosol]
   Genes: none (spontaneous)

11. L-idonate transport via proton symport, reversible (IDONt2r), EC 3.6.3
   H+ [extracellular space] + L-Idonate [extracellular space] ⇌ H+ [cytosol] + L-Idonate [cytosol]

12. Potassium reversible transport  via proton symport (Kt2r)
   H+ [extracellular space] + Potassium [extracellular space] → H+ [cytosol] + Potassium [cytosol]
   Genes: WP_069908077.1

13. Sodium proton antiporter  HNA is 11 (NAt3_1)
   Sodium [cytosol] + H+ [extracellular space] → H+ [cytosol] + Sodium [extracellular space]
   Genes: WP_069908812.1 or WP_069909361.1 or WP_069909870.1 or WP_069909871.1 or WP_069909872.1 or WP_069909873.1 or WP_069909875.1 or WP_069909960.1 or WP_084645515.1 or WP_084645667.1

14. Sodium proton antiporter (H:NA is 1.5) (NAt3_15)
   2 Sodium [cytosol] + 3 H+ [extracellular space] → 3 H+ [cytosol] + 2 Sodium [extracellular space]
   Genes: WP_069909361.1

15. Ammonia reversible transport (NH4t)
   Ammonium [extracellular space] ⇌ Ammonium [cytosol]
   Genes: WP_069908797.1 (can also be spontaneous)

16. O2 transport  diffusion (O2t)
   O2 [extracellular space] ⇌ O2 [cytosol]
   Genes: none (spontaneous)

17. Phosphate reversible transport via symport (PIt2r)
   H+ [extracellular space] + Phosphate [extracellular space] ⇌ H+ [cytosol] + Phosphate [cytosol]
   Genes: WP_069908550.1

18. SO4t4 2 (SO4t4_2)
   2 Sodium [extracellular space] + Sulfate [extracellular space] → 2 Sodium [cytosol] + Sulfate [cytosol]
   Genes: WP_069910321.1

19. Spermidine transport out via proton antiport (SPMDt3)
   Spermidine [cytosol] + H+ [extracellular space] → H+ [cytosol] + Spermidine [extracellular space]
   Genes: WP_069908381.1

20. Succinate transport via proton symport (SUCCt2r)
   H+ [extracellular space] + Succinate [extracellular space] ⇌ H+ [cytosol] + Succinate [cytosol]

Genes: WP_069910145.1, WP_069911603.1, WP_069908077.1, WP_069908812.1, WP_069909361.1, WP_069909870.1, WP_069909871.1, WP_069909872.1, WP_069909873.1, WP_069909875.1, WP_069909960.1, WP_084645515.1, WP_084645667.1, WP_069908797.1, WP_069908550.1, WP_069910321.1, WP_069908381.1